# LOC107426111 targets

Organism: Ziziphus jujuba
Source: PlantRegMap
Method: promoter scan with the factor's binding motif, no further support

Genes with the motif in their promoter (298):
LOC107403256, LOC107403401, LOC107403411, LOC107403564, LOC107403756, LOC107403811, LOC107403915, LOC107404015, LOC107404178, LOC107404284, LOC107404749, LOC107404825, LOC107404877, LOC107405003, LOC107405210, LOC107405237, LOC107405243, LOC107405288, LOC107405315, LOC107405492, LOC107405494, LOC107405532, LOC107405540, LOC107405542, LOC107405586,
LOC107405736, LOC107405834, LOC107405888, LOC107405906, LOC107406019, LOC107407143, LOC107407248, LOC107407259, LOC107407367, LOC107407390, LOC107407458, LOC107407673, LOC107407960, LOC107408055, LOC107408166, LOC107408274, LOC107408435, LOC107408550, LOC107408868, LOC107408880, LOC107408908, LOC107408910, LOC107408922, LOC107408970, LOC107409004,
LOC107409020, LOC107409120, LOC107409263, LOC107409320, LOC107409325, LOC107409400, LOC107409425, LOC107409482, LOC107409577, LOC107409671, LOC107409821, LOC107409922, LOC107409979, LOC107410327, LOC107410355, LOC107410364, LOC107410742, LOC107411200, LOC107411275, LOC107411446, LOC107411742, LOC107411799, LOC107411846, LOC107411865, LOC107412042,
LOC107412694, LOC107412980, LOC107413102, LOC107413201, LOC107413302, LOC107413368, LOC107413578, LOC107413605, LOC107413670, LOC107413942, LOC107414002, LOC107414034, LOC107414201, LOC107414206, LOC107414258, LOC107414475, LOC107414541, LOC107414546, LOC107414626, LOC107414642, LOC107414918, LOC107415010, LOC107415097, LOC107415151, LOC107415168,
LOC107415171, LOC107415194, LOC107415238, LOC107415319, LOC107415718, LOC107415761, LOC107415807, LOC107416057, LOC107416064, LOC107416079, LOC107416101, LOC107416241, LOC107416261, LOC107416264, LOC107416375, LOC107416416, LOC107416420, LOC107416422, LOC107416430, LOC107416431, LOC107416674, LOC107416947, LOC107417040, LOC107417505, LOC107417697,
LOC107417762, LOC107417764, LOC107417767, LOC107417770, LOC107417826, LOC107417878, LOC107417944, LOC107418032, LOC107418147, LOC107418210, LOC107418285, LOC107419310, LOC107419384, LOC107419390, LOC107419439, LOC107419440, LOC107419450, LOC107419472, LOC107419539, LOC107419584, LOC107419591, LOC107419693, LOC107419750, LOC107419769, LOC107420167,
LOC107420233, LOC107420442, LOC107420463, LOC107420514, LOC107420545, LOC107420585, LOC107420731, LOC107420763, LOC107420813, LOC107420887, LOC107420927, LOC107421032, LOC107421163, LOC107421427, LOC107421772, LOC107421793, LOC107421834, LOC107421906, LOC107421918, LOC107422184, LOC107422261, LOC107422398, LOC107422399, LOC107422408, LOC107422409,
LOC107422438, LOC107422448, LOC107422466, LOC107422469, LOC107422504, LOC107422623, LOC107422866, LOC107422883, LOC107423236, LOC107423275, LOC107423353, LOC107423355, LOC107423493, LOC107423582, LOC107423979, LOC107424022, LOC107424628, LOC107424644, LOC107424665, LOC107424819, LOC107425083, LOC107425786, LOC107426202, LOC107426431, LOC107426508,
LOC107426590, LOC107426738, LOC107426753, LOC107426994, LOC107427342, LOC107427616, LOC107427896, LOC107428042, LOC107428127, LOC107428146, LOC107428211, LOC107428422, LOC107428446, LOC107428600, LOC107428604, LOC107428901, LOC107428911, LOC107428955, LOC107429015, LOC107429079, LOC107429398, LOC107429403, LOC107429412, LOC107429592, LOC107429605,
LOC107429606, LOC107429660, LOC107429955, LOC107430025, LOC107430026, LOC107430278, LOC107430392, LOC107430421, LOC107430466, LOC107430541, LOC107430578, LOC107430633, LOC107430642, LOC107430657, LOC107430678, LOC107430761, LOC107430848, LOC107430863, LOC107431018, LOC107431168, LOC107431238, LOC107431271, LOC107431671, LOC107431817, LOC107431968,
LOC107431991, LOC107432093, LOC107432103, LOC107432158, LOC107432268, LOC107432382, LOC107432441, LOC107432472, LOC107432477, LOC107432509, LOC107432764, LOC107432771, LOC107432791, LOC107432819, LOC107432841, LOC107432846, LOC107432981, LOC107433073, LOC107433298, LOC107433308, LOC107433317, LOC107433351, LOC107433363, LOC107433367, LOC107433408,
LOC107433559, LOC107433662, LOC107433786, LOC107433877, LOC107434525, LOC107434560, LOC107434574, LOC107434653, LOC107434771, LOC107434798, LOC107434870, LOC107435026, LOC107435452, LOC107435488, LOC107435617, LOC107435695, LOC107435788, LOC107435890, LOC107435919, LOC107435997, TRNAA-AGC, TRNAC-GCA, TRNAM-CAU

Product: WRKY transcription factor 23
